2653933.3 (emmamglass/ProbioticsAndWomensHealth): Pyrimidine metabolism
Organism: Citrobacter telavivensis
80 reactions and 80 genes.
The model file names no subsystems; reactions are grouped by the subsystem or pathway that their identifiers have in BiGG, VMH, KEGG or MetaCyc, so a group may be only a fragment of its pathway.
The model names genes by KEGG entries, such as cfar:CI104_20045. These are probably homologs, not this organism's own genes.

1. Udpglucose Pyrophosphohydrolase (rxn29978_c), EC 3.6.1.45, 3.6.1.8, 3.6.1.9
   H2O + UDP-glucose → 2 H+ + Glucose-1-phosphate + UMP  (cytosol)
   Genes: cfar:CI104_20045

2. Rxnqt-4150 (rxn31059_c), EC 3.1.3.5
   H2O + UMP → Uridine + Phosphate  (cytosol)
   Genes: bsaf:BSL056_04610 or cama:F384_02160 or hip:CGSHiEE_04680 or cfar:CI104_21220 or cfar:CI104_19935 or bih:BIP78_1623 or caf:AL524_01115 or ibu:IB211_02953c or bln:Blon_2163 or nmk:CHR53_23625

3. Uridine:Phosphate Alpha-D-Ribosyltransferase (rxn01366_c), EC 2.4.2.2, 2.4.2.3
   Phosphate + Uridine ⇌ Uracil + Ribose 1-phosphate  (cytosol)
   Genes: cama:F384_20765 or cama:F384_01630 or cfar:CI104_24965

4. deoxyuridine:orthophosphate 2-deoxy-D-ribosyltransferase (rxn01799_c), EC 2.4.2.1, 2.4.2.23, 2.4.2.3
   Phosphate + Deoxyuridine ⇌ deoxyribose-1-phosphate + Uracil  (cytosol)
   Genes: cama:F384_20765 or cama:F384_16095 or apv:Apar_0977 or cama:F384_16085 or ols:Olsu_1422 or cfar:CI104_24965

5. 5-ribosyluracil 5-phosphate synthetase (rxn30752_c), EC 3.2.-.-, 4.2.1.70
   Uracil + ribose-5-phosphate ⇌ H2O + Pseudouridine 5'-phosphate  (cytosol)
   Genes: cama:F384_11545

6. ATP:pseudouridine 5'-phosphotransferase (rxn02375_c), EC 2.7.1.83
   Pseudouridine + ATP ⇌ Pseudouridine 5'-phosphate + ADP + H+  (cytosol)
   Genes: caf:AL524_11270 or cfar:CI104_16950

7. 5,6-Dihydrouracil:NAD+ oxidoreductase (rxn00719_c), EC 1.3.1.1
   NAD + Hydrouracil ⇌ NADH + H+ + Uracil  (cytosol)
   Genes: barc:AOA65_0974

8. UMP diphosphorylase (rxn29942_c), EC 2.4.2.9
   Uracil + PRPP → PPi + H+ + UMP  (cytosol)
   Genes: cro:ROD_24411

9. Ump Kinase (rxn32095_c), EC 2.7.4.14, 2.7.4.22, 2.7.4.4
   ATP + H+ + UMP ⇌ ADP + UDP  (cytosol)
   Genes: cfar:CI104_05305 or caf:AL524_18045

10. ITP:uridine 5'-phosphotransferase (rxn00715_c), EC 2.7.1.48
   ITP + Uridine ⇌ H+ + IDP + UMP  (cytosol)
   Genes: cama:F384_11110

11. ITP:cytidine 5'-phosphotransferase (rxn00707_c), EC 2.7.1.48
   ITP + Cytidine ⇌ CMP + H+ + IDP  (cytosol)
   Genes: cama:F384_11110

12. dUTP:uridine 5'-phosphotransferase (rxn01679_c), EC 2.7.1.48
   Uridine + dUTP ⇌ H+ + UMP + dUDP  (cytosol)
   Genes: cama:F384_11110

13. dGTP:uridine 5'-phosphotransferase (rxn01370_c), EC 2.7.1.48
   dGTP + Uridine ⇌ H+ + UMP + dGDP  (cytosol)
   Genes: cama:F384_11110

14. GTP:uridine 5'-phosphotransferase (rxn38833_c), EC 2.7.1.48
   GTP + Uridine ⇌ GDP + H+ + UMP  (cytosol)
   Genes: cama:F384_11110

15. UTP:uridine 5'-phosphotransferase (rxn00712_c), EC 2.7.1.48
   UTP + Uridine ⇌ UDP + H+ + UMP  (cytosol)
   Genes: cama:F384_11110

16. dCTP:uridine 5'-phosphotransferase (rxn01674_c), EC 2.7.1.48
   Uridine + dCTP ⇌ H+ + UMP + dCDP  (cytosol)
   Genes: cama:F384_11110

17. dTTP:uridine 5'-phosphotransferase (rxn01516_c), EC 2.7.1.48
   Uridine + TTP ⇌ H+ + UMP + dTDP  (cytosol)
   Genes: cama:F384_11110

18. ATP:uridine 5'-phosphotransferase (rxn38831_c), EC 2.7.1.48
   ATP + Uridine ⇌ ADP + H+ + UMP  (cytosol)
   Genes: cama:F384_11110

19. dATP:uridine 5'-phosphotransferase (rxn01129_c), EC 2.7.1.48
   dATP + Uridine ⇌ H+ + UMP + dADP  (cytosol)
   Genes: cama:F384_11110

20. dATP:cytidine 5'-phosphotransferase (rxn01128_c), EC 2.7.1.48
   dATP + Cytidine ⇌ CMP + H+ + dADP  (cytosol)
   Genes: cama:F384_11110

21. Dtdp Phosphotransferase (rxn32898_c), EC 2.7.4.6
   dTDP + ATP ⇌ TTP + ADP  (cytosol)
   Genes: cama:F384_13845

22. dTTP:cytidine 5'-phosphotransferase (rxn01515_c), EC 2.7.1.48
   TTP + Cytidine ⇌ CMP + H+ + dTDP  (cytosol)
   Genes: cama:F384_11110

23. Thymidylate Kinase (rxn33672_c), EC 2.7.4.12, 2.7.4.13, 2.7.4.9
   ATP + H+ + dTMP ⇌ ADP + dTDP  (cytosol)
   Genes: gac:GACE_1050 or cama:F384_05445

24. Dcdp Phosphotransferase (rxn32308_c), EC 2.7.4.6
   dCDP + ATP ⇌ dCTP + ADP  (cytosol)
   Genes: cama:F384_13845

25. Dctp Deaminase (rxn32567_c), EC 3.5.4.13
   H2O + H+ + dCTP ⇌ NH3 + dUTP  (cytosol)
   Genes: cama:F384_11105

26. Dudp Phosphotransferase (rxn33340_c), EC 2.7.4.6
   dUDP + ATP ⇌ dUTP + ADP  (cytosol)
   Genes: cama:F384_13845

27. Dutp Pyrophosphatase (rxn32257_c), EC 3.6.1.19, 3.6.1.23
   H2O + dUTP → PPi + 2 H+ + dUMP  (cytosol)
   Genes: cst:CLOST_0588 or cama:F384_19660 or cama:F384_25850

28. 5'-Nucleotidase (Dump) (rxn29956_c), EC 3.1.3.5
   dUMP + H2O → Deoxyuridine + Phosphate  (cytosol)
   Genes: caf:AL524_10665 or bsaf:BSL056_04610 or cama:F384_02160 or hip:CGSHiEE_04680 or cfar:CI104_21220 or cfar:CI104_19935 or bih:BIP78_1623 or caf:AL524_01115 or ibu:IB211_02953c or bln:Blon_2163 or nmk:CHR53_23625

29. ATP:deoxyuridine 5'-phosphotransferase (rxn01518_c), EC 2.7.1.21
   ATP + Deoxyuridine ⇌ ADP + H+ + dUMP  (cytosol)
   Genes: cama:F384_08185

30. ATP:dUMP phosphotransferase (rxn30447_c), EC 2.7.4.4, 2.7.4.9
   ATP + H+ + dUMP ⇌ ADP + dUDP  (cytosol)
   Genes: gac:GACE_1050 or cama:F384_05445

31. 2'-Deoxyuridine 5'-diphosphate:oxidized-thioredoxin (rxn30431_c), EC 1.17.4.1
   UDP + trdrd ⇌ H2O + dUDP + trdox  (cytosol)
   Genes: mmc:Mmcs_1085 or cfar:CI104_17310 or caf:AL524_08505 or cfar:CI104_17315 or jpo:G7058_09485 or cama:F384_14570

32. dUTP:cytidine 5'-phosphotransferase (rxn01706_c), EC 2.7.1.48
   dUTP + Cytidine ⇌ CMP + H+ + dUDP  (cytosol)
   Genes: cama:F384_11110

33. Thioredoxin Reductase (Nadph) (rxn32758_c), EC 1.6.4.5, 1.8.1.9
   trdox + NADPH + H+ ⇌ trdrd + NADP  (cytosol)
   Genes: tac:Ta0984 or chy:CHY_0560 or caf:AL524_18140 or eha:Ethha_0354 or mche:BB28_13670 or git:C6V83_10585 or sali:L593_11230 or elm:ELI_0642

34. 2'-Deoxycytidine diphosphate:oxidized-thioredoxin 2'-oxidoreductase (rxn30430_c), EC 1.17.4.1
   CDP + trdrd ⇌ H2O + dCDP + trdox  (cytosol)
   Genes: mmc:Mmcs_1085 or cfar:CI104_17310 or caf:AL524_08505 or cfar:CI104_17315 or jpo:G7058_09485 or cama:F384_14570

35. dCTP:cytidine 5'-phosphotransferase (rxn01705_c), EC 2.7.1.48
   dCTP + Cytidine ⇌ CMP + H+ + dCDP  (cytosol)
   Genes: cama:F384_11110

36. Cytidylate Kinase (rxn28376_c), EC 2.7.4.14, 2.7.4.25
   ATP + H+ + dCMP ⇌ ADP + dCDP  (cytosol)
   Genes: caf:AL524_18045

37. 5,10-Methylenetetrahydrofolate:dUMP C-methyltransferase (rxn32556_c), EC 2.1.1.45
   5-10-Methylenetetrahydrofolate + dUMP → Dihydrofolate + dTMP  (cytosol)
   Genes: cama:F384_15320

38. 5'-nucleotidase (dTMP) (rxn29955_c), EC 3.1.3.35, 3.1.3.5
   dTMP + H2O → Thymidine + Phosphate  (cytosol)
   Genes: caf:AL524_10665 or bsaf:BSL056_04610 or cama:F384_02160 or hip:CGSHiEE_04680 or cfar:CI104_21220 or cfar:CI104_19935 or bih:BIP78_1623 or caf:AL524_01115 or ibu:IB211_02953c or bln:Blon_2163 or nmk:CHR53_23625

39. Thymidine:Phosphate Deoxy-Alpha-D-Ribosyltransferase (rxn01146_c), EC 2.4.2.2, 2.4.2.4
   Phosphate + Thymidine ⇌ deoxyribose-1-phosphate + Thymine  (cytosol)
   Genes: cama:F384_01630 or cama:F384_16095

40. 5-Methylcytosine aminohydrolase (rxn01025_c), EC 3.5.4.1
   5-Methylcytosine + H2O + H+ ⇌ Thymine + NH3  (cytosol)
   Genes: hadh:FRZ61_25300

41. 5,6-Dihydrothymine:NAD+ oxidoreductase (rxn01027_c), EC 1.3.1.1
   Dihydrothymine + NAD ⇌ NADH + H+ + Thymine  (cytosol)
   Genes: barc:AOA65_0974

42. ATP:thymidine 5'-phosphotransferase (rxn01143_c), EC 2.7.1.21
   Thymidine + ATP ⇌ dTMP + ADP + H+  (cytosol)
   Genes: cama:F384_08185

43. Deoxycytidine aminohydrolase (rxn01800_c), EC 3.5.4.14, 3.5.4.5
   H2O + H+ + Deoxycytidine ⇌ NH3 + Deoxyuridine  (cytosol)
   Genes: dau:Daud_2046 or cir:C2U53_26695

44. dGTP:cytidine 5'-phosphotransferase (rxn01510_c), EC 2.7.1.48
   dGTP + Cytidine ⇌ CMP + H+ + dGDP  (cytosol)
   Genes: cama:F384_11110

45. Cytidine:orthophosphate alpha-D-ribosyltransferase (rxn01648_c), EC 2.4.2.2
   Cytosine + Ribose 1-phosphate → Phosphate + Cytidine  (cytosol)
   Genes: cama:F384_01630

46. Cytidine Deaminase (rxn33463_c), EC 3.5.4.5
   H2O + H+ + Cytidine ⇌ NH3 + Uridine  (cytosol)
   Genes: dau:Daud_2046 or cir:C2U53_26695

47. UTP:cytidine 5'-phosphotransferase (rxn00368_c), EC 2.7.1.48
   UTP + Cytidine ⇌ UDP + CMP + H+  (cytosol)
   Genes: cama:F384_11110

48. ATP:cytidine 5'-phosphotransferase (rxn00365_c), EC 2.7.1.-, 2.7.1.213, 2.7.1.48
   ATP + Cytidine ⇌ ADP + CMP + H+  (cytosol)
   Genes: cama:F384_11110

49. GTP:cytidine 5'-phosphotransferase (rxn00369_c), EC 2.7.1.-, 2.7.1.48
   GTP + Cytidine ⇌ GDP + CMP + H+  (cytosol)
   Genes: cama:F384_11110

50. 5'-Nucleotidase (Dcmp) (rxn29952_c), EC 3.1.3.-, 3.1.3.5
   dCMP + H2O → Deoxycytidine + Phosphate  (cytosol)
   Genes: caf:AL524_10665 or bsaf:BSL056_04610 or cama:F384_02160 or hip:CGSHiEE_04680 or cfar:CI104_21220 or cfar:CI104_19935 or bih:BIP78_1623 or caf:AL524_01115 or ibu:IB211_02953c or bln:Blon_2163 or nmk:CHR53_23625

51. ATP:UDP phosphotransferase (rxn33550_c), EC 2.7.4.6
   UDP + ATP ⇌ ADP + UTP  (cytosol)
   Genes: cama:F384_13845

52. Uridine triphosphate pyrophosphohydrolase (rxn00463_c), EC 3.6.1.19, 3.6.1.8
   UTP + H2O → UMP + PPi + 2 H+  (cytosol)
   Genes: cfar:CI104_20045

53. CTP synthase (rxn33242_c), EC 6.3.4.2
   H2O + ATP + L-Glutamine + UTP → ADP + Phosphate + L-Glutamate + CTP + 2 H+  (cytosol)
   Genes: hhm:BN341_18130 or cama:F384_15075 or dda:Dd703_3700

54. Ctp Diphosphohydrolase (Diphosphate-Forming) (rxn00367_c), EC 3.6.1.-, 3.6.1.65, 3.6.1.8
   CTP + H2O → CMP + PPi + 2 H+  (cytosol)
   Genes: cfar:CI104_20045

55. ATP:CDP phosphotransferase (rxn32981_c), EC 2.7.4.6
   CDP + ATP ⇌ ADP + CTP  (cytosol)
   Genes: cama:F384_13845

56. CTP aminohydrolase (rxn00407_c), EC 3.5.4.13
   H2O + CTP + H+ ⇌ NH3 + UTP  (cytosol)
   Genes: cama:F384_11105

57. Utp:Ammonia Ligase (Adp-Forming) (rxn32058_c), EC 6.3.4.2
   ATP + NH3 + UTP → ADP + Phosphate + CTP + 2 H+  (cytosol)
   Genes: hhm:BN341_18130 or cama:F384_15075 or dda:Dd703_3700

58. Atp:2'-Deoxy-5-Hydroxymethylcytidine-5'-Diphosphate Phosphotransferase (rxn00107_c), EC 2.7.4.6
   2'-Deoxy-5-hydroxymethylcytidine-5'-diphosphate + ATP ⇌ 2'-Deoxy-5-hydroxymethylcytidine-5'-triphosphate + ADP  (cytosol)
   Genes: cama:F384_13845

59. (Z)-3-ureidoacrylate-peracid amidohydrolase (rxn16794_c), EC 3.5.1.-, 3.5.1.110
   (2Z)-3-(carbamoylamino)prop-2-eneperoxoic acid + H2O ⇌ (2Z)-3-aminoprop-2-eneperoxoic acid + Carbamate + H+  (cytosol)
   Genes: rob:CK5_32920 or amag:I533_16140 or pri:PRIO_2645

60. Ureidoacrylate Amidohydrolase (rxn16826_c), EC 3.5.1.110
   (2Z)-3-(carbamoylamino)prop-2-enoate + H2O → (2Z)-3-aminoprop-2-enoate + H+ + Carbamate  (cytosol)
   Genes: rob:CK5_32920 or amag:I533_16140 or pri:PRIO_2645

61. Cytidine-5'-Monophosphate Phosphohydrolase (rxn32982_c), EC 3.1.3.5, 3.1.3.91
   H2O + CMP → Cytidine + Phosphate  (cytosol)
   Genes: bsaf:BSL056_04610 or cama:F384_02160 or hip:CGSHiEE_04680 or cfar:CI104_21220 or cfar:CI104_19935 or bih:BIP78_1623 or caf:AL524_01115 or ibu:IB211_02953c or bln:Blon_2163 or nmk:CHR53_23625

62. OPRT (rxn38243_c), EC 2.4.2.10
   Orotidylic acid + PPi + H+ ⇌ PRPP + Orotate  (cytosol)
   Genes: caf:AL524_02435

63. (S)-dihydroorotate:quinone oxidoreductase (rxn31423_c), EC 1.3.5.2
   Chinone + S-Dihydroorotate ⇌ Orotate + Quinol  (cytosol)
   Genes: cfar:CI104_09190

64. (S)-Dihydroorotate:Nad+ Oxidoreductase (rxn01361_c), EC 1.3.1.14, 1.3.3.2
   NAD + S-Dihydroorotate ⇌ NADH + H+ + Orotate  (cytosol)
   Genes: metc:MTCT_1105

65. CARBPSYN-RXN (rxn38060_c), EC 6.3.5.5
   H2O + 2 ATP + L-Glutamine + H2CO3 → 2 ADP + Phosphate + L-Glutamate + 2 H+ + Carbamoylphosphate  (cytosol)
   Genes: cama:F384_00175 or haxi:HAALTHF_04080n or caf:AL524_22290

66. ASPCARBTRANS-RXN (rxn35448_c), EC 2.1.3.2
   L-Aspartate + Carbamoylphosphate → Phosphate + H+ + N-Carbamoyl-L-aspartate  (cytosol)
   Genes: smag:AN936_04810 or cama:F384_24490 or cama:F384_24495

67. Dihydroorotase (rxn35449_c), EC 3.5.2.3
   N-Carbamoyl-L-aspartate + H+ ⇌ S-Dihydroorotate + H2O  (cytosol)
   Genes: cama:F384_05260 or ocn:CUC15_08830 or cama:F384_24410

68. Dihydropyrimidinase (rxn31924_c), EC 3.5.2.2
   Hydrouracil + H2O ⇌ 3-Ureidopropanoate + H+  (cytosol)
   Genes: cama:F384_15855

69. Beta-ureidopropionase (rxn33392_c), EC 3.5.1.6
   H2O + 2 H+ + 3-Ureidopropanoate → CO2 + NH3 + beta-Alanine  (cytosol)
   Genes: rbn:RBXJA2T_00395

70. 5,6-Dihydrothymine amidohydrolase (rxn02190_c), EC 3.5.2.2
   Dihydrothymine + H2O ⇌ 3-Ureidoisobutyrate + H+  (cytosol)
   Genes: cama:F384_15855

71. 3-Ureidoisobutyrate amidohydrolase (rxn15490_c), EC 3.5.1.6
   H2O + 2 H+ + 3-Ureidoisobutyrate → CO2 + NH3 + L-3-Amino-isobutyrate  (cytosol)
   Genes: rbn:RBXJA2T_00395

72. 3-Hydroxypropionate:Nadp+ Oxidoreductase (rxn16149_c), EC 1.1.1.-, 1.1.1.298
   Hydracrylic acid + NADP ⇌ NADPH + H+ + 3-Oxopropanoate  (cytosol)
   Genes: tum:CBW65_02140 or cama:F384_06845

73. ODCase (rxn38244_c), EC 4.1.1.23
   H+ + Orotidylic acid → CO2 + UMP  (cytosol)
   Genes: mmyr:MXMO3_00261 or caf:AL524_14250

74. 2',3'-Cyclic UMP 3'-nucleotidohydrolase (rxn19341_c), EC 3.1.4.16
   2',3'-Cyclic UMP + H2O ⇌ 3'-UMP + H+  (cytosol)
   Genes: cama:F384_24190 or ova:OBV_40530 or nmk:CHR53_23625

75. 3'-nucleotidase (3'-UMP) (rxn17767_c), EC 3.1.3.6
   H2O + 3'-UMP → Phosphate + Uridine  (cytosol)
   Genes: cama:F384_24190 or ova:OBV_40530 or nmk:CHR53_23625

76. 2',3'-Cyclic CMP 3'-nucleotidohydrolase (rxn19340_c), EC 3.1.4.16
   2',3'-Cyclic CMP + H2O ⇌ 3'-CMP + H+  (cytosol)
   Genes: cama:F384_24190 or ova:OBV_40530 or nmk:CHR53_23625

77. 3'-nucleotidase (3'-cMP) (rxn17766_c), EC 3.1.3.6
   H2O + 3'-CMP → Phosphate + Cytidine  (cytosol)
   Genes: cama:F384_24190 or ova:OBV_40530 or nmk:CHR53_23625

78. Cytidine-5'-Monophosphate Phosphoribohydrolase (rxn15049_c), EC 3.2.2.10
   H2O + CMP ⇌ Cytosine + alpha-D-Ribose 5-phosphate  (cytosol)
   Genes: cama:F384_15145

79. Cytosine aminohydrolase (rxn00717_c), EC 3.5.4.1
   Cytosine + H2O + H+ → Uracil + NH3  (cytosol)
   Genes: hadh:FRZ61_25300

80. Cytidylate Kinase (rxn27766_c), EC 2.7.4.14, 2.7.4.25
   ATP + CMP + H+ ⇌ ADP + CDP  (cytosol)
   Genes: caf:AL524_18045

Genes: cfar:CI104_20045, caf:AL524_10665, bsaf:BSL056_04610, cama:F384_02160, hip:CGSHiEE_04680, cfar:CI104_21220, cfar:CI104_19935, bih:BIP78_1623, caf:AL524_01115, ibu:IB211_02953c, bln:Blon_2163, nmk:CHR53_23625, cama:F384_13845, rob:CK5_32920, amag:I533_16140, pri:PRIO_2645, hadh:FRZ61_25300, hhm:BN341_18130, cama:F384_15075, dda:Dd703_3700, gac:GACE_1050, cama:F384_05445, tac:Ta0984, chy:CHY_0560, caf:AL524_18140, eha:Ethha_0354, mche:BB28_13670, git:C6V83_10585, sali:L593_11230, elm:ELI_0642, caf:AL524_11270, cfar:CI104_16950, cama:F384_20765, cama:F384_16095, apv:Apar_0977, cama:F384_16085, ols:Olsu_1422, cfar:CI104_24965, cama:F384_01630, caf:AL524_02435, cama:F384_05260, ocn:CUC15_08830, cama:F384_24410, cama:F384_00175, haxi:HAALTHF_04080n, caf:AL524_22290, cst:CLOST_0588, cama:F384_19660, cama:F384_25850, cama:F384_15320, cfar:CI104_05305, caf:AL524_18045, cama:F384_15855, smag:AN936_04810, cama:F384_24490, cama:F384_24495, mmc:Mmcs_1085, cfar:CI104_17310, caf:AL524_08505, cfar:CI104_17315, jpo:G7058_09485, cama:F384_14570, cfar:CI104_09190, cama:F384_11545, cama:F384_08185, tum:CBW65_02140, cama:F384_06845, mmyr:MXMO3_00261, caf:AL524_14250, barc:AOA65_0974, metc:MTCT_1105, cama:F384_24190, ova:OBV_40530, dau:Daud_2046, cir:C2U53_26695, cama:F384_11105, cama:F384_11110, cro:ROD_24411, cama:F384_15145, rbn:RBXJA2T_00395